One subsystem of AGORA2 Eisenbergiella tayi ERR1022439, a genome-scale metabolic model of Eisenbergiella tayi ERR1022439, version 2.01: 9 reactions and 6 genes.

- Acetyl-CoA + Butanoyl-CoA <=> 3-Oxohexanoyl-CoA + Coenzyme A in the cytosol. acetyl-CoA C-acyltransferase (butanoyl-CoA) (r) (EC 2.3.1.16), encoded by (ERR1022439.contigs.RAST.CDS.1551 or ERR1022439.contigs.RAST.CDS.2115) or (ERR1022439.contigs.RAST.CDS.1551 or ERR1022439.contigs.RAST.CDS.2115).
- Acetyl-CoA + Hexanoyl-CoA (n-C6:0CoA) <=> 3-Oxooctanoyl-CoA + Coenzyme A in the cytosol. acetyl-CoA C-acyltransferase (hexanoyl-CoA) (r) (EC 2.3.1.16), encoded by ERR1022439.contigs.RAST.CDS.2115 or ERR1022439.contigs.RAST.CDS.1551.
- Acetyl-CoA + Octanoyl-CoA (n-C8:0CoA) <=> 3-Oxodecanoyl-CoA + Coenzyme A in the cytosol. acetyl-CoA C-acyltransferase (octanoyl-CoA) (r) (EC 2.3.1.16), encoded by ERR1022439.contigs.RAST.CDS.1551 or ERR1022439.contigs.RAST.CDS.2115.
- Acetyl-CoA + Decanoyl-CoA (n-C10:0CoA) <=> 3-Oxododecanoyl-CoA + Coenzyme A in the cytosol. acetyl-CoA C-acyltransferase (decanoyl-CoA) (r) (EC 2.3.1.16), encoded by ERR1022439.contigs.RAST.CDS.1551 or ERR1022439.contigs.RAST.CDS.2115.
- Acetyl-CoA + Dodecanoyl-CoA (n-C12:0CoA) <=> 3-Oxotetradecanoyl-CoA + Coenzyme A in the cytosol. acetyl-CoA C-acyltransferase (dodecanoyl-CoA) (r) (EC 2.3.1.16), encoded by ERR1022439.contigs.RAST.CDS.1551 or ERR1022439.contigs.RAST.CDS.2115.
- Acetyl-CoA + Tetradecanoyl-CoA (n-C14:0CoA) <=> 3-oxopalmitoyl-CoA(4-) + Coenzyme A in the cytosol. acetyl-CoA C-acyltransferase (tetradecanoyl-CoA) (r) (EC 2.3.1.16), encoded by ERR1022439.contigs.RAST.CDS.1551 or ERR1022439.contigs.RAST.CDS.2115.
- Acetyl-CoA + ATP + Bicarbonate => ADP + proton + Malonyl-CoA + hydrogenphosphate in the cytosol. Acetyl Coenzyme A Carboxylase (EC 6.4.1.2), encoded by ERR1022439.contigs.RAST.CDS.3021.
- acyl carrier protein + Malonyl-CoA <=> Coenzyme A + Malonyl-[acyl-carrier protein] in the cytosol. Malonyl Coenzyme A-Acp Transacylase (EC 2.3.1.85), encoded by ERR1022439.contigs.RAST.CDS.2063.
- acyl carrier protein + Acetyl-CoA <=> Acetyl-ACP + Coenzyme A in the cytosol. Acetyl Coenzyme A Acp Transacylase (EC 2.3.1.38), encoded by ERR1022439.contigs.RAST.CDS.2068 and ERR1022439.contigs.RAST.CDS.2065.

Genes: ERR1022439.contigs.RAST.CDS.1551, ERR1022439.contigs.RAST.CDS.2115, ERR1022439.contigs.RAST.CDS.3021, ERR1022439.contigs.RAST.CDS.2068, ERR1022439.contigs.RAST.CDS.2065, ERR1022439.contigs.RAST.CDS.2063

Subsystem: Fatty acid oxidation